Organism: Aureimonas phyllosphaerae. Proteins placed by automatic annotation (unreviewed entries).

Sub-pathway: 5-aminolevulinate from glycine
Step 1 of 1: 5-aminolevulinate synthase (EC 2.3.1.37). Genes: GGR05_001030 (A0A7W6BY48)
  succinyl-CoA + glycine + H(+) = 5-aminolevulinate + CO2 + CoA [RHEA:12921]

Sub-pathway: coproporphyrinogen-III from 5-aminolevulinate
Step 1 of 4: porphobilinogen synthase (EC 4.2.1.24). Genes: GGR05_001299 (A0A7W6BWS1)
  2 5-aminolevulinate = porphobilinogen + 2 H2O + H(+) [RHEA:24064]
Step 2 of 4: hydroxymethylbilane synthase (EC 2.5.1.61). Genes: hemC (GGR05_002154, A0A7W6BQ28)
  4 porphobilinogen + H2O = hydroxymethylbilane + 4 NH4(+) [RHEA:13185]
Step 4 of 4: uroporphyrinogen decarboxylase (EC 4.1.1.37). Genes: hemE (GGR05_002454, A0A7W6BQN2)
  uroporphyrinogen III + 4 H(+) = coproporphyrinogen III + 4 CO2 [RHEA:19865]

Sub-pathway: protoporphyrin-IX from protoporphyrinogen-IX
Step 1 of 1. Genes: GGR05_001668 (A0A7W6BP39), GGR05_002455 (A0A7W6BU18)
  protoporphyrinogen IX + 3 A = protoporphyrin IX + 3 AH2 [RHEA:62000]

Pathway: protoporphyrin-IX biosynthesis (porphyrin-containing compound metabolism) in Aureimonas phyllosphaerae.
